Acetoin degradation in Kyrpidia tusciae DSM 2912

Class: Ketone degradation. Proteins placed by automatic annotation (unreviewed entries).

Other members. Genes: Btus_0595 (D5WUH0)
